Pathway: Fanconi anemia pathway - Lates calcarifer (barramundi perch)
KEGG pathway lcf03460
Organism: Lates calcarifer (barramundi perch) (Eukaryotes > Animals > Fishes > other Teleostei)
Genes are placed on KEGG's reference pathway by orthology. The organism may not use every step.
Class: Genetic Information Processing > Replication and repair

Interactions and regulation (reference wiring, genes placed by orthology)
- The complex of atrip + atr phosphorylates fancm, fanca, fancg and fanci.
- fancm binds faap24 and cenps/cenpx.
- faap24 binds telo2.
- telo2 activates atr.
- atr phosphorylates 108898747 [BRCA1].
- The complex of usp1/108887066 [USP1] + 108883905 [WDR48] inhibits fancl.
- The complex of fancm + fancg + fancl + faap100 + fanca + fancb + ube2t + cenps/cenpx + fancc + faap24 + hes4/hes1/108883739 [HES1] + fance + fancf ubiquitinates fanci and fancd2.
- fancd2 activates brca2 and fan1.
- brca2 activates rad51.
- fan1 activates the complex of mlh1 + pms2.
- The complex of blm + rmi1 + rmi2 + top3a/top3b binds fancm and rpa1 group (rpa1, rpa2, rpa3, 108893926 [RFA1], 108900292 [RFA2]).
- brip1 binds the complex of palb2 + brca2.
- brip1 activates the complex of mlh1 + pms2.
- The complex of palb2 + brca2 activates rad51c.

Genes
- rev3l (108899300): LOW QUALITY PROTEIN: DNA polymerase zeta catalytic subunit [K02350; EC 2.7.7.7]
- top3a (108877670): LOW QUALITY PROTEIN: DNA topoisomerase 3-alpha [K03165; EC 5.6.2.1]
- top3b (108878668): DNA topoisomerase 3-beta-1 [K03165; EC 5.6.2.1]
- polh (108897242): DNA polymerase eta [K03509; EC 2.7.7.7]
- poli (108876785): LOW QUALITY PROTEIN: DNA polymerase iota [K03510; EC 2.7.7.7]
- polk (108878367): DNA polymerase kappa isoform X1 [K03511; EC 2.7.7.7]
- rev1 (108900980): DNA repair protein REV1 [K03515; EC 2.7.7.-]
- rad51 (108899338): LOW QUALITY PROTEIN: DNA repair protein RAD51 homolog 1 [K04482]
- hes4 (108876581): hairy and enhancer of split 1 [K06054]
- hes1 (108881250): hairy and enhancer of split 1 [K06054]
- 108883739: hairy and enhancer of split 1 [K06054]
- atr (108874985): LOW QUALITY PROTEIN: serine/threonine-protein kinase ATR [K06640; EC 2.7.11.1]
- rpa1 (108875967): replication protein A 70 kDa DNA-binding subunit [K07466]
- 108893926: replication protein A 70 kDa DNA-binding subunit isoform X1 [K07466]
- mlh1 (108889825): DNA mismatch repair protein MLH1 [K08734]
- brca2 (108876019): LOW QUALITY PROTEIN: breast cancer type 2 susceptibility protein [K08775]
- slx4 (108885400): structure-specific endonuclease subunit SLX4 isoform X3 [K10484]
- 108898747: breast cancer type 1 susceptibility protein homolog isoform X1 [K10605; EC 2.3.2.27]
- fancl (108895750): E3 ubiquitin-protein ligase FANCL [K10606; EC 2.3.2.27]
- rpa2 (108898696): replication protein A 32 kDa subunit [K10739]
- 108900292: replication protein A 32 kDa subunit [K10739]
- rpa3 (108896197): replication protein A 14 kDa subunit [K10740]
- ercc4 (108889141): DNA repair endonuclease XPF [K10848; EC 3.1.-.-]
- ercc1 (108880456): DNA excision repair protein ERCC-1 [K10849]
- pms2 (108880765): DNA mismatch repair protein PMS2 [K10858]
- rad51c (108890550): RAD51-like protein 2 [K10870]
- fanca (108901936): fanconi anemia group A protein [K10888]
- fancb (108901573): fanconi anemia group B protein [K10889]
- fancc (108878487): fanconi anemia group C protein [K10890]
- fancd2 (108889840): fanconi anemia group D2 protein [K10891]
- fance (108876457): fanconi anemia group E protein [K10892]
- fancf (108876725): fanconi anemia group F protein [K10893]
- fancg (108878611): fanconi anemia group G protein [K10894]
- fanci (108875307): fanconi anemia group I protein [K10895]
- fancm (108874912): fanconi anemia group M protein [K10896]
- palb2 (108894763): partner and localizer of BRCA2 [K10897]
- faap24 (108872662): fanconi anemia-associated protein [K10898]
- blm (108875432): recQ-like DNA helicase BLM isoform X1 [K10901; EC 5.6.2.4]
- atrip (108885468): ATR interacting protein [K10905]
- rmi1 (108878243): RecQ-mediated genome instability protein 1 [K10990]
- faap100 (108880766): fanconi anemia core complex 100 kDa subunit [K10993]
- telo2 (108886784): telomere length regulation protein TEL2 homolog [K11137]
- cenps (108899246): centromere protein S [K11511]
- 108887066: LOW QUALITY PROTEIN: ubiquitin carboxyl-terminal hydrolase 1-like [K11832; EC 3.4.19.12]
- usp1 (108893032): ubiquitin carboxyl-terminal hydrolase 1 isoform X1 [K11832; EC 3.4.19.12]
- ube2t (108877943): ubiquitin-conjugating enzyme E2 T [K13960; EC 2.3.2.23]
- slx1b (108895202): structure-specific endonuclease subunit SLX1 [K15078; EC 3.6.1.-]
- cenpx (108902718): centromere protein X [K15360]
- 108883905: WD repeat-containing protein 48 [K15361]
- brip1 (108900170): Fanconi anemia group J protein [K15362; EC 5.6.2.3]
- fan1 (108876728): fanconi-associated nuclease 1 [K15363; EC 3.1.21.-, 3.1.4.1]
- rmi2 (108902956): RecQ-mediated genome instability protein 2 [K15365]
- poln (108903067): DNA polymerase nu isoform X1 [K16618; EC 2.7.7.7]
